Pathway: Carbon fixation pathways in prokaryotes - Microbacterium foliorum
KEGG pathway mfol00720
Organism: Microbacterium foliorum (Prokaryotes > Bacteria > Actinomycetota > Microbacterium)
The steps and any description are KEGG's general ones. This genome's genes are matched to them by orthology.
Class: Metabolism > Energy metabolism

Phosphate acetyltransferase-acetate kinase pathway, acetyl-CoA => acetate (module M00579, complete in this genome)
Step 1: Acetyl-CoA <=> Acetyl phosphate. Acetyl-CoA + Orthophosphate <=> CoA + Acetyl phosphate (R00230, EC 2.3.1.8). Catalysed by phosphate acetyltransferase: DXT68_12755.
Step 2: Acetyl phosphate <=> Acetate. ATP + Acetate <=> ADP + Acetyl phosphate (R00315, EC 2.7.2.1). Catalysed by acetate kinase: DXT68_12750.

Reductive citrate cycle (Arnon-Buchanan cycle) (module M00173, partly present)
Step 1: Acetyl-CoA => Pyruvate. Reaction R01196 or R10866. No gene is listed for this step.
Step 2: Pyruvate => Phosphoenolpyruvate. Reaction R00199 or R00206. No gene is listed for this step.
Step 3: Phosphoenolpyruvate => Oxaloacetate. Orthophosphate + Oxaloacetate <=> H2O + Phosphoenolpyruvate + CO2 (R00345, EC 4.1.1.31). Catalysed by phosphoenolpyruvate carboxylase: DXT68_05225.
* Alternative to steps 2-3: Pyruvate => Oxaloacetate. ATP + Pyruvate + HCO3- <=> ADP + Orthophosphate + Oxaloacetate (R00344, EC 6.4.1.1). Catalysed by pyruvate carboxylase: DXT68_10610.
Step 4: Oxaloacetate => (S)-Malate. (S)-Malate + NAD+ <=> Oxaloacetate + NADH + H+ (R00342, EC 1.1.1.37). Catalysed by malate dehydrogenase: DXT68_02615.
Step 5: (S)-Malate <=> Fumarate. (S)-Malate <=> Fumarate + H2O (R01082, EC 4.2.1.2). Catalysed by fumarate hydratase, class II: DXT68_05410.
Step 6: Fumarate <=> Succinate. Quinone + Succinate <=> Hydroquinone + Fumarate (R02164, EC 1.3.5.1). Catalysed by succinate dehydrogenase flavoprotein subunit: DXT68_03405, DXT68_11500; succinate dehydrogenase iron-sulfur subunit: DXT68_11505; succinate dehydrogenase cytochrome b subunit: sdhC (DXT68_11490); succinate dehydrogenase membrane anchor subunit: DXT68_11495.
Step 7: Succinate => Succinyl-CoA. ATP + Succinate + CoA <=> ADP + Orthophosphate + Succinyl-CoA (R00405, EC 6.2.1.5). Catalysed by succinyl-CoA synthetase alpha subunit: DXT68_04610; succinyl-CoA synthetase beta subunit: DXT68_04605.
Step 8: Succinyl-CoA => 2-Oxoglutarate. Reaction R01197. No gene is listed for this step.
Step 9: 2-Oxoglutarate => Isocitrate. Isocitrate + NADP+ <=> 2-Oxoglutarate + CO2 + NADPH + H+ (R00267, EC 1.1.1.42). Catalysed by isocitrate dehydrogenase: DXT68_04690.
Step 10: Isocitrate => cis-Aconitate. Isocitrate <=> cis-Aconitate + H2O (R01900, EC 4.2.1.3). Catalysed by aconitate hydratase: DXT68_08805.
Step 11: cis-Aconitate => Citrate. Citrate <=> cis-Aconitate + H2O (R01325, EC 4.2.1.3). Catalysed by aconitate hydratase: DXT68_08805.
Step 12: Citrate => (3S)-Citryl-CoA. Reaction R01322. No gene is listed for this step.
Step 13: (3S)-Citryl-CoA => Oxaloacetate + Acetyl-CoA. Reaction R00354. No gene is listed for this step.

Further reactions
* Acetoacetyl-CoA => Acetyl-CoA. 2 Acetyl-CoA <=> CoA + Acetoacetyl-CoA (R00238, EC 2.3.1.9). Catalysed by acetyl-CoA C-acetyltransferase: DXT68_07210.
* 10-Formyltetrahydrofolate => 5,10-Methenyltetrahydrofolate. 5,10-Methenyltetrahydrofolate + H2O <=> 10-Formyltetrahydrofolate + H+ (R01655, EC 3.5.4.9). Catalysed by methylenetetrahydrofolate dehydrogenase (NADP+) / methenyltetrahydrofolate cyclohydrolase: DXT68_04765.
* 5,10-Methenyltetrahydrofolate => 5,10-Methylenetetrahydrofolate. 5,10-Methylenetetrahydrofolate + NADP+ <=> 5,10-Methenyltetrahydrofolate + NADPH (R01220, EC 1.5.1.5). Catalysed by methylenetetrahydrofolate dehydrogenase (NADP+) / methenyltetrahydrofolate cyclohydrolase: DXT68_04765.
* Acetate => Acetyl-CoA. ATP + Acetate + CoA <=> AMP + Diphosphate + Acetyl-CoA (R00235, EC 6.2.1.1). Catalysed by acetyl-CoA synthetase: acs (DXT68_10340), DXT68_16295, acs (DXT68_12655).

Modules complete in this genome
* Phosphate acetyltransferase-acetate kinase pathway, acetyl-CoA => acetate (M00579)
